Glycine biosynthesis in Hymenobacter rubripertinctus

Class: Amino-acid biosynthesis. Proteins placed by automatic annotation (unreviewed entries).

Sub-pathway: glycine from L-serine
Step 1 of 1: glycine hydroxymethyltransferase (EC 2.1.2.1). Genes: glyA (D0T11_04460, A0A418R690)
  (6R)-5,10-methylene-5,6,7,8-tetrahydrofolate + glycine + H2O = (6S)-5,6,7,8-tetrahydrofolate + L-serine [RHEA:15481]
